MapMan bin: Amino acid metabolism > biosynthesis > aspartate family > aspartate-derived amino acids > methionine > transsulfuration pathway > cystathionine beta-lyase
Species: Asparagus officinalis
Database: MapMan bin assignment (PLAZA 5.0)
Identifier: 4.1.2.2.6.1.2
Parent bin: Amino acid metabolism > biosynthesis > aspartate family > aspartate-derived amino acids > methionine > transsulfuration pathway

Genes assigned to this bin (2):
- evm.TU.AsparagusV1_04.2809.V1.1
- evm.TU.AsparagusV1_04.2587.V1.1
